A KEGG organism pathway
Organism: Carnobacterium antarcticum (Prokaryotes > Bacteria > Bacilli > Carnobacterium)
Projected from a reference pathway through KEGG orthologs, so not all of it need apply to this organism.

[Reactions]
  2-Hydroxy-2,4-pentadienoate => 4-Hydroxy-2-oxopentanoate. 2-Hydroxy-2,4-pentadienoate + H2O <=> 4-Hydroxy-2-oxopentanoate (R02601, EC 4.2.1.80). Catalysed by 2-keto-4-pentenoate hydratase: NY10_794.
  4-Methylcatechol => 2-Hydroxy-5-methyl-cis,cis-muconic semialdehyde. 4-Methylcatechol + Oxygen <=> 2-Hydroxy-5-methyl-cis,cis-muconic semialdehyde (R05295, EC 1.13.11.2). Catalysed by catechol 2,3-dioxygenase: NY10_1097.
  2-Hydroxy-5-methyl-cis,cis-muconate <=> 2-Oxo-5-methyl-cis-muconate (R05389, EC 5.3.2.6). Catalysed by 4-oxalocrotonate tautomerase: NY10_1991.
  2,3-Dihydroxytoluene => 2-Hydroxy-6-keto-2,4-heptadienoate. 2,3-Dihydroxytoluene + Oxygen <=> 2-Hydroxy-6-keto-2,4-heptadienoate (R04089, EC 1.13.11.2). Catalysed by catechol 2,3-dioxygenase: NY10_1097.

Name of this pathway: Xylene degradation - Carnobacterium antarcticum
KEGG pathway carc00622
Class: Metabolism > Xenobiotics biodegradation and metabolism
